Pathway: Phenylalanine, tyrosine and tryptophan biosynthesis - Lipotes vexillifer (Yangtze River dolphin)
KEGG pathway lve00400
Organism: Lipotes vexillifer (Yangtze River dolphin) (Eukaryotes > Animals > Mammals > Artiodactyla)
Derived from the reference map by orthology, which does not show that the pathway is active here.
Class: Metabolism > Amino acid metabolism

Reactions:
Phenylpyruvate <=> L-Phenylalanine. L-Phenylalanine + 2-Oxoglutarate <=> Phenylpyruvate + L-Glutamate (R00694, EC 2.6.1.1, 2.6.1.5). Catalysed by tyrosine aminotransferase: TAT (103088482); aspartate aminotransferase, cytoplasmic: GOT1L1 (103074183), GOT1 (103081202); aspartate aminotransferase, mitochondrial: GOT2 (103079267).
3-(4-Hydroxyphenyl)pyruvate <=> L-Tyrosine. L-Tyrosine + 2-Oxoglutarate <=> 3-(4-Hydroxyphenyl)pyruvate + L-Glutamate (R00734, EC 2.6.1.1, 2.6.1.5). Catalysed by tyrosine aminotransferase: TAT; aspartate aminotransferase, cytoplasmic: GOT1L1, GOT1; aspartate aminotransferase, mitochondrial: GOT2.
L-Phenylalanine => Phenylpyruvate. L-Phenylalanine + H2O + Oxygen <=> Phenylpyruvate + Ammonia + Hydrogen peroxide (R00689, EC 1.4.3.2). Catalysed by L-amino-acid oxidase: 103085233, IL4I1 (103091507).
L-Phenylalanine => L-Tyrosine. Tetrahydrobiopterin + L-Phenylalanine + Oxygen <=> Dihydrobiopterin + L-Tyrosine + H2O (R01795, EC 1.14.16.1). Catalysed by phenylalanine-4-hydroxylase: PAH (103079765).
L-Tyrosine => 3-(4-Hydroxyphenyl)pyruvate. L-Tyrosine + H2O + Oxygen <=> 3-(4-Hydroxyphenyl)pyruvate + Ammonia + Hydrogen peroxide (R00729, EC 1.4.3.2). Catalysed by L-amino-acid oxidase: 103085233, IL4I1.
